Organism: Microbotryum lychnidis-dioicae p1A1 Lamole. Proteins placed by automatic annotation (unreviewed entries).

Other members. Genes: MVLG_06704 (U5HI37)

Pathway: FMN biosynthesis (cofactor biosynthesis) in Microbotryum lychnidis-dioicae p1A1 Lamole.
